ADP-L-glycero-beta-D-manno-heptose biosynthesis in Ramlibacter henchirensis

Class: Nucleotide-sugar biosynthesis. Proteins placed by automatic annotation (unreviewed entries).

Sub-pathway: ADP-L-glycero-beta-D-manno-heptose from D-glycero-beta-D-manno-heptose 7-phosphate
Step 4 of 4: ADP-glyceromanno-heptose 6-epimerase (EC 5.1.3.20). Genes: rfaD (EZ313_03855, A0A4Z0C3K9)
  ADP-D-glycero-beta-D-manno-heptose = ADP-L-glycero-beta-D-manno-heptose [RHEA:17577]
